Purine nucleoside salvage in Georgenia muralis

Class: Purine metabolism. Proteins placed by automatic annotation (unreviewed entries).

Member: purine-nucleoside phosphorylase (EC 2.4.2.1). Genes: EDD32_2128 (A0A3N4Z303)
  a purine 2'-deoxy-D-ribonucleoside + phosphate = a purine nucleobase + 2-deoxy-alpha-D-ribose 1-phosphate [RHEA:36431]
